Methionine and cysteine metabolism in Collinsella aerofaciens ERR2230122
Subsystem of AGORA2 Collinsella aerofaciens ERR2230122, a genome-scale metabolic model of Collinsella aerofaciens ERR2230122, version 2.01. It holds 12 reactions and 12 genes.

- S-Adenosyl-L-homocysteine + H2O ⇌ Adenine + S-Ribosyl-L-homocysteine in the cytosol. S-adenosylhomocysteine nucleosidase reversible (EC 3.2.2.9), encoded by ERR2230122.contigs.RAST.CDS.1313 and ERR2230122.contigs.RAST.CDS.1313.
- S-Ribosyl-L-homocysteine → 4,5-dihydroxy-2,3-pentanedione + L-homocysteine in the cytosol. S-ribosylhomocysteine cleavage enzyme (EC 4.4.1.21), encoded by ERR2230122.contigs.RAST.CDS.18.
- O-Acetyl-L-homoserine + Reduced thioredoxin + thiosulfate(2-) ⇌ Acetate + H+ + L-homocysteine + Sulfite + Oxidized thioredoxin in the cytosol. O-Acetyl-L-homoserine acetate-lyase (EC 2.5.1.49), encoded by ERR2230122.contigs.RAST.CDS.632 or ERR2230122.contigs.RAST.CDS.1534.
- O-Acetyl-L-serine + Reduced thioredoxin + thiosulfate(2-) ⇌ Acetate + L-cysteine + H+ + Sulfite + Oxidized thioredoxin in the cytosol. cysteine synthase (Thiosulfate) (EC 2.5.1.47), encoded by ERR2230122.contigs.RAST.CDS.1422.
- 5-Methyltetrahydrofolate + L-homocysteine ⇌ H+ + L-methionine + 5,6,7,8-Tetrahydrofolate in the cytosol. 5-MethyltetrahydrofolateL-homocysteine S-methyltransferase (EC 2.1.1.13), encoded by (ERR2230122.contigs.RAST.CDS.1007 or ERR2230122.contigs.RAST.CDS.1652) or ERR2230122.contigs.RAST.CDS.1653.
- ATP + H2O + L-methionine → S-Adenosyl-L-methionine + phosphate + Diphosphate in the cytosol. Methionine Adenosyltransferase (EC 2.5.1.6), encoded by ERR2230122.contigs.RAST.CDS.966.
- O-Acetyl-L-homoserine + Hydrogen sulfide → Acetate + H+ + L-homocysteine in the cytosol. O-acetylhomoserine (thiol)-lyase (EC 2.5.1.49), encoded by ERR2230122.contigs.RAST.CDS.632 or ERR2230122.contigs.RAST.CDS.1534.
- L-homoserine + Succinyl-CoA → CoA + O-Succinyl-L-homoserine in the cytosol. homoserine O-succinyltransferase (EC 2.3.1.46), encoded by ERR2230122.contigs.RAST.CDS.1978.
- Hydrogen sulfide + O-Succinyl-L-homoserine → H+ + L-homocysteine + Succinate in the cytosol. O-succinylhomoserine lyase (H2S), irreversible (EC 4.2.99.9), encoded by ERR2230122.contigs.RAST.CDS.1534 or ERR2230122.contigs.RAST.CDS.632.
- Acetyl-CoA + L-serine → O-Acetyl-L-serine + CoA in the cytosol. Serine acetyltransferase (EC 2.3.1.30), encoded by ERR2230122.contigs.RAST.CDS.1072.
- O-Acetyl-L-serine + Hydrogen sulfide → Acetate + L-cysteine + H+ in the cytosol. cysteine synthase (EC 2.5.1.47), encoded by ERR2230122.contigs.RAST.CDS.1422.
- L-serine → Ammonium + Pyruvate in the cytosol. L-Serine Ammonia-Lyase Ec:4.3.1.17, encoded by ERR2230122.contigs.RAST.CDS.965 and unknown gene.